# Starch and sucrose metabolism - Clavibacter zhangzhiyongii
KEGG pathway czh00500
Organism: Clavibacter zhangzhiyongii (Prokaryotes > Bacteria > Actinomycetota > Clavibacter)
The steps and any description are KEGG's general ones. This genome's genes are matched to them by orthology.
Class: Metabolism > Carbohydrate metabolism

[Trehalose biosynthesis, D-glucose-1P => trehalose (module M00565, partly present)]
(1) D-Glucose 1-phosphate => ADP-glucose. ATP + D-Glucose 1-phosphate <=> Diphosphate + ADP-glucose (R00948, EC 2.7.7.27). Catalysed by glucose-1-phosphate adenylyltransferase: H9X71_08635.
(2) ADP-glucose => Amylose. Reaction R02421. No gene is listed for this step.
(3) Amylose <=> Starch (R02110, EC 2.4.1.18). Catalysed by 1,4-alpha-glucan branching enzyme: glgB (H9X71_06640).
(4) Starch => Maltodextrin. Starch + n H2O <=> (n+1) Maltodextrin (R11261, EC 3.2.1.68). Catalysed by isoamylase: glgX (H9X71_03490), glgX (H9X71_06815).
(5) Maltodextrin <=> 1-alpha-D-[(1->4)-alpha-D-Glucosyl](n-1)-alpha-D-glucopyranoside (R01824, EC 5.4.99.15). Catalysed by (1->4)-alpha-D-glucan 1-alpha-D-glucosylmutase: treY (H9X71_06810).
(6) 1-alpha-D-[(1->4)-alpha-D-Glucosyl](n-1)-alpha-D-glucopyranoside => alpha,alpha-Trehalose. 1-alpha-D-[(1->4)-alpha-D-Glucosyl](n-1)-alpha-D-glucopyranoside + H2O <=> alpha,alpha-Trehalose + Maltodextrin (R11256, EC 3.2.1.141). Catalysed by maltooligosyltrehalose trehalohydrolase: treZ (H9X71_06805).

[Glycogen degradation, glycogen => glucose-6P (module M00855, partly present)]
(1) Starch => D-Glucose 1-phosphate. Starch + Orthophosphate <=> Amylose + D-Glucose 1-phosphate (R02111, EC 2.4.1.1). Catalysed by glycogen phosphorylase: glgP (H9X71_06650); glycogen debranching enzyme: H9X71_06660.
(2) D-Glucose 1-phosphate <=> D-Glucose 6-phosphate (R08639, EC 5.4.2.2). Catalysed by phosphoglucomutase: H9X71_02235.

[Further reactions]
* D-Glucose 1-phosphate => UDP-glucose. UTP + D-Glucose 1-phosphate <=> Diphosphate + UDP-glucose (R00289, EC 2.7.7.9). Catalysed by UTP--glucose-1-phosphate uridylyltransferase: galU (H9X71_12190).
* D-Glucose => D-Glucose 6-phosphate. ATP + D-Glucose <=> ADP + D-Glucose 6-phosphate (R00299, EC 2.7.1.2). Catalysed by glucokinase: H9X71_10830; glucokinase: H9X71_09450, H9X71_10785.
* D-Glucose 6-phosphate <=> D-Fructose 6-phosphate (R00771, EC 5.3.1.9). Catalysed by glucose-6-phosphate isomerase: H9X71_08720.
* UDP-glucose + D-Glucose 6-phosphate => alpha,alpha'-Trehalose 6-phosphate. UDP-glucose + alpha-D-Glucose 6-phosphate <=> UDP + alpha,alpha'-Trehalose 6-phosphate (R02737, EC 2.4.1.15). Catalysed by trehalose 6-phosphate synthase: otsA (H9X71_05055).
* alpha,alpha'-Trehalose 6-phosphate => alpha,alpha-Trehalose. alpha,alpha'-Trehalose 6-phosphate + H2O <=> alpha,alpha-Trehalose + Orthophosphate (R02778, EC 3.1.3.12). Catalysed by trehalose 6-phosphate phosphatase: otsB (H9X71_05060).
* D-Glucose 1-phosphate + ADP-glucose => alpha-Maltose 1-phosphate. ADP-glucose + D-Glucose 1-phosphate <=> ADP + alpha-Maltose 1-phosphate (R11530, EC 2.4.1.342). Catalysed by alpha-maltose-1-phosphate synthase: glgA (H9X71_08630).
* alpha-Maltose 1-phosphate => Amylose. alpha-Maltose 1-phosphate + Amylose(n) <=> Orthophosphate + Amylose(n+2) (R09994, EC 2.4.99.16). Catalysed by starch synthase (maltosyl-transferring): H9X71_06645.
* Cellobiose => D-Glucose. Cellobiose + H2O <=> 2 D-Glucose (R00306, EC 3.2.1.21). Catalysed by beta-glucosidase: H9X71_04380, H9X71_04830; beta-glucosidase: H9X71_04030, H9X71_11345.
* Cellobiose => 6-Phospho-beta-D-glucosyl-(1,4)-D-glucose. Protein N(pi)-phospho-L-histidine + Cellobiose <=> Protein histidine + 6-Phospho-beta-D-glucosyl-(1,4)-D-glucose (R11172, EC 2.7.1.205). Catalysed by cellobiose PTS system EIIB component: H9X71_12930.
* Cellodextrin => Cellobiose + D-Glucose. Cellodextrin + (n-2) H2O <=> (n-2) D-Glucose + Cellobiose (R02887, EC 3.2.1.21). Catalysed by beta-glucosidase: H9X71_04380, H9X71_04830; beta-glucosidase: H9X71_04030, H9X71_11345.
* Starch <=> Dextrin + Maltose (R02112, EC 3.2.1.1, 3.2.1.133). Catalysed by cyclomaltodextrinase / maltogenic alpha-amylase / neopullulanase: H9X71_02295; maltose alpha-D-glucosyltransferase / alpha-amylase: treS (H9X71_08610).
* Maltose => D-Glucose. Maltose + H2O <=> 2 D-Glucose (R00028, EC 3.2.1.20). Catalysed by alpha-glucosidase: H9X71_02985, H9X71_13855.
* Maltose <=> alpha,alpha-Trehalose (R01557, EC 5.4.99.16). Catalysed by maltose alpha-D-glucosyltransferase / alpha-amylase: treS.
* Maltose => alpha-Maltose 1-phosphate. ATP + Maltose <=> ADP + alpha-Maltose 1-phosphate (R09945, EC 2.7.1.175). Catalysed by maltokinase: H9X71_10625.
* Cyclomaltodextrin => Maltodextrin. Cyclomaltodextrin + H2O <=> Maltodextrin (R03122, EC 3.2.1.54). Catalysed by cyclomaltodextrinase / maltogenic alpha-amylase / neopullulanase: H9X71_02295.
* Maltodextrin => Maltose. Maltodextrin + H2O <=> Maltose (R11262, EC 3.2.1.1, 3.2.1.133). Catalysed by cyclomaltodextrinase / maltogenic alpha-amylase / neopullulanase: H9X71_02295; maltose alpha-D-glucosyltransferase / alpha-amylase: treS.
* Sucrose => D-Glucose + D-Fructose. Sucrose + H2O <=> D-Fructose + D-Glucose (R00801, EC 3.2.1.20). Catalysed by alpha-glucosidase: H9X71_02985, H9X71_13855.
* D-Fructose => D-Fructose 6-phosphate. ATP + D-Fructose <=> ADP + D-Fructose 6-phosphate (R00760, EC 2.7.1.4). Catalysed by fructokinase: H9X71_14080.
* Sucrose => D-Fructose + Amylose. Sucrose + Amylose <=> D-Fructose + Amylose (R01823, EC 2.4.1.4). Catalysed by amylosucrase: H9X71_12570.
* beta-D-Glucoside => D-Glucose. beta-D-Glucoside + H2O <=> D-Glucose + ROH (R03527, EC 3.2.1.21). Catalysed by beta-glucosidase: H9X71_04380, H9X71_04830; beta-glucosidase: H9X71_04030, H9X71_11345.
